Thiamine diphosphate biosynthesis in Psychrobacillus psychrotolerans

Class: Cofactor biosynthesis. Proteins placed by automatic annotation (unreviewed entries).

Sub-pathway: 4-methyl-5-(2-phosphoethyl)-thiazole from 5-(2-hydroxyethyl)-4-methylthiazole
Step 1 of 1: hydroxyethylthiazole kinase (EC 2.7.1.50). Genes: thiM (SAMN05421670_0658, A0A1I5V5J4)
  5-(2-hydroxyethyl)-4-methylthiazole + ATP = 4-methyl-5-(2-phosphooxyethyl)-thiazole + ADP + H(+) [RHEA:24212]

Sub-pathway: thiamine phosphate from 4-amino-2-methyl-5-diphosphomethylpyrimidine and 4-methyl-5-(2-phosphoethyl)-thiazole
Step 1 of 1: thiamine phosphate synthase (EC 2.5.1.3). Genes: thiE (SAMN05421670_0660, A0A1I5V417)
  4-methyl-5-(2-phosphooxyethyl)-thiazole + 4-amino-2-methyl-5-(diphosphooxymethyl)pyrimidine + H(+) = thiamine phosphate + diphosphate [RHEA:22328]
  2-(2-carboxy-4-methylthiazol-5-yl)ethyl phosphate + 4-amino-2-methyl-5-(diphosphooxymethyl)pyrimidine + 2 H(+) = thiamine phosphate + CO2 + diphosphate [RHEA:47848]
  2-[(2R,5Z)-2-carboxy-4-methylthiazol-5(2H)-ylidene]ethyl phosphate + 4-amino-2-methyl-5-(diphosphooxymethyl)pyrimidine + 2 H(+) = thiamine phosphate + CO2 + diphosphate [RHEA:47844]

Not placed at a step:
Member: tRNA uracil 4-sulfurtransferase (EC 2.8.1.4). Genes: thiI (SAMN05421670_2131, A0A1I5YNV5)
  [ThiI sulfur-carrier protein]-S-sulfanyl-L-cysteine + a uridine in tRNA + 2 reduced [2Fe-2S]-[ferredoxin] + ATP + H(+) = [ThiI sulfur-carrier protein]-L-cysteine + a 4-thiouridine in tRNA + 2 oxidized [2Fe-2S]-[ferredoxin] + AMP + diphosphate [RHEA:24176]
  [ThiS sulfur-carrier protein]-C-terminal Gly-Gly-AMP + S-sulfanyl-L-cysteinyl-[cysteine desulfurase] + AH2 = [ThiS sulfur-carrier protein]-C-terminal-Gly-aminoethanethioate + L-cysteinyl-[cysteine desulfurase] + A + AMP + 2 H(+) [RHEA:43340]
